Glycolysis / Gluconeogenesis - Pseudomonas plecoglossicida
KEGG pathway ppj00010
Organism: Pseudomonas plecoglossicida (Prokaryotes > Bacteria > other Gammaproteobacteria > Pseudomonas)
Projected from a reference pathway through KEGG orthologs, so not all of it need apply to this organism.
Class: Metabolism > Carbohydrate metabolism

[Gluconeogenesis, oxaloacetate => fructose-6P (module M00003, complete in this genome)]
Step 1: Oxaloacetate => Phosphoenolpyruvate. ATP + Oxaloacetate <=> ADP + Phosphoenolpyruvate + CO2 (R00341, EC 4.1.1.49). Catalysed by phosphoenolpyruvate carboxykinase (ATP): RK21_04774.
Step 2: Phosphoenolpyruvate <=> 2-Phospho-D-glycerate. 2-Phospho-D-glycerate <=> Phosphoenolpyruvate + H2O (R00658, EC 4.2.1.11). Catalysed by enolase 1/2/3: RK21_03791.
Step 3: 2-Phospho-D-glycerate <=> 3-Phospho-D-glycerate (R01518, EC 5.4.2.12). Catalysed by 2,3-bisphosphoglycerate-independent phosphoglycerate mutase: RK21_05461.
Step 4: 3-Phospho-D-glycerate <=> 3-Phospho-D-glyceroyl phosphate. ATP + 3-Phospho-D-glycerate <=> ADP + 3-Phospho-D-glyceroyl phosphate (R01512, EC 2.7.2.3). Catalysed by phosphoglycerate kinase: RK21_05562.
Step 5: 3-Phospho-D-glyceroyl phosphate <=> D-Glyceraldehyde 3-phosphate. D-Glyceraldehyde 3-phosphate + Orthophosphate + NAD+ <=> 3-Phospho-D-glyceroyl phosphate + NADH + H+ (R01061, EC 1.2.1.12). Catalysed by glyceraldehyde 3-phosphate dehydrogenase (phosphorylating): RK21_03962, RK21_03277.
Step 6: D-Glyceraldehyde 3-phosphate <=> Glycerone phosphate (R01015, EC 5.3.1.1). Catalysed by triosephosphate isomerase (TIM): RK21_05864.
Step 7: Glycerone phosphate + D-Glyceraldehyde 3-phosphate <=> D-Fructose 1,6-bisphosphate. D-Fructose 1,6-bisphosphate <=> Glycerone phosphate + D-Glyceraldehyde 3-phosphate (R01068, EC 4.1.2.13). Catalysed by fructose-bisphosphate aldolase, class II: RK21_05565.
Step 8: D-Fructose 1,6-bisphosphate => D-Fructose 6-phosphate. D-Fructose 1,6-bisphosphate + H2O <=> D-Fructose 6-phosphate + Orthophosphate (R00762, EC 3.1.3.11). Catalysed by fructose-1,6-bisphosphatase I: RK21_05476.

[Pyruvate oxidation, pyruvate => acetyl-CoA (module M00307, complete in this genome)]
Step 1: Pyruvate + Thiamin diphosphate => 2-(alpha-Hydroxyethyl)thiamine diphosphate. Pyruvate + Thiamin diphosphate <=> 2-(alpha-Hydroxyethyl)thiamine diphosphate + CO2 (R00014, EC 1.2.4.1). Catalysed by pyruvate dehydrogenase E1 component: RK21_04680.
Step 2: 2-(alpha-Hydroxyethyl)thiamine diphosphate + Enzyme N6-(lipoyl)lysine <=> [Dihydrolipoyllysine-residue acetyltransferase] S-acetyldihydrolipoyllysine + Thiamin diphosphate (R03270, EC 1.2.4.1). Catalysed by pyruvate dehydrogenase E1 component: RK21_04680.
Step 3: [Dihydrolipoyllysine-residue acetyltransferase] S-acetyldihydrolipoyllysine <=> Acetyl-CoA + Enzyme N6-(dihydrolipoyl)lysine. Acetyl-CoA + Enzyme N6-(dihydrolipoyl)lysine <=> CoA + [Dihydrolipoyllysine-residue acetyltransferase] S-acetyldihydrolipoyllysine (R02569, EC 2.3.1.12). Catalysed by pyruvate dehydrogenase E2 component (dihydrolipoyllysine-residue acetyltransferase): RK21_04452, RK21_04682.
  Alternative to steps 1-3: Pyruvate => Acetyl-CoA. Pyruvate + CoA + NAD+ <=> Acetyl-CoA + CO2 + NADH + H+ (R00209, EC 1.2.1.104). Catalysed by pyruvate dehydrogenase E1 component: RK21_04680; dihydrolipoyl dehydrogenase: RK21_00692, RK21_00913, RK21_05006; pyruvate dehydrogenase E2 component (dihydrolipoyllysine-residue acetyltransferase): RK21_04452, RK21_04682.
Step 4: Enzyme N6-(dihydrolipoyl)lysine <=> Enzyme N6-(lipoyl)lysine. Enzyme N6-(dihydrolipoyl)lysine + NAD+ <=> Enzyme N6-(lipoyl)lysine + NADH + H+ (R07618, EC 1.8.1.4). Catalysed by dihydrolipoyl dehydrogenase: RK21_00692, RK21_00913, RK21_05006.

[Glycolysis (Embden-Meyerhof pathway), glucose => pyruvate (module M00001, partly present)]
Step 1: alpha-D-Glucose => alpha-D-Glucose 6-phosphate. ATP + alpha-D-Glucose <=> ADP + alpha-D-Glucose 6-phosphate (R01786, EC 2.7.1.2). Catalysed by glucokinase: RK21_03960.
Step 2: alpha-D-Glucose 6-phosphate <=> D-Fructose 6-phosphate (R13199, EC 5.3.1.9). Catalysed by glucose-6-phosphate isomerase: RK21_05878, RK21_03584.
Step 3: D-Fructose 6-phosphate => D-Fructose 1,6-bisphosphate. Reaction R00756 or R05805. No gene is listed for this step.
Step 4: D-Fructose 1,6-bisphosphate <=> Glycerone phosphate + D-Glyceraldehyde 3-phosphate. Reaction R01068 (RK21_05565), as in step 7 of module M00003.
Step 5: Glycerone phosphate <=> D-Glyceraldehyde 3-phosphate. Reaction R01015 (RK21_05864), as in step 6 of module M00003.
Step 6: D-Glyceraldehyde 3-phosphate <=> 3-Phospho-D-glyceroyl phosphate. Reaction R01061 (RK21_03962, RK21_03277), as in step 5 of module M00003.
Step 7: 3-Phospho-D-glyceroyl phosphate <=> 3-Phospho-D-glycerate. Reaction R01512 (RK21_05562), as in step 4 of module M00003.
Step 8: 3-Phospho-D-glycerate <=> 2-Phospho-D-glycerate. Reaction R01518 (RK21_05461), as in step 3 of module M00003.
Step 9: 2-Phospho-D-glycerate <=> Phosphoenolpyruvate. Reaction R00658 (RK21_03791), as in step 2 of module M00003.
Step 10: Phosphoenolpyruvate => Pyruvate. ATP + Pyruvate <=> ADP + Phosphoenolpyruvate (R00200, EC 2.7.1.40). Catalysed by pyruvate kinase: RK21_00804, RK21_00231.

[Further reactions]
  beta-D-Glucose => beta-D-Glucose 6-phosphate. ATP + beta-D-Glucose <=> ADP + beta-D-Glucose 6-phosphate (R01600, EC 2.7.1.2). Catalysed by glucokinase: RK21_03960.
  alpha-D-Glucose 6-phosphate <=> beta-D-Glucose 6-phosphate (R02739, EC 5.1.3.15, 5.3.1.9). Catalysed by glucose-6-phosphate 1-epimerase: RK21_04968; glucose-6-phosphate isomerase: RK21_05878, RK21_03584.
  alpha-D-Glucose 6-phosphate <=> beta-D-Fructose 6-phosphate (R02740, EC 5.3.1.9). Catalysed by glucose-6-phosphate isomerase: RK21_05878, RK21_03584.
  D-Glyceraldehyde 3-phosphate => 3-Phospho-D-glycerate. D-Glyceraldehyde 3-phosphate + NADP+ + H2O <=> 3-Phospho-D-glycerate + NADPH + H+ (R01058, EC 1.2.1.9). Catalysed by glyceraldehyde-3-phosphate dehydrogenase (NADP+): RK21_01746.
  Pyruvate <=> Phosphoenolpyruvate. ATP + Pyruvate + H2O <=> AMP + Phosphoenolpyruvate + Orthophosphate (R00199, EC 2.7.9.2). Catalysed by pyruvate, water dikinase: RK21_03353.
  Acetyl-CoA => Acetate. ATP + Acetate + CoA <=> ADP + Acetyl-CoA + Orthophosphate (R00229, EC 6.2.1.13). Catalysed by acetate---CoA ligase (ADP-forming): RK21_01446.
  Acetate => Acetyl-CoA. ATP + Acetate + CoA <=> AMP + Diphosphate + Acetyl-CoA (R00235, EC 6.2.1.1). Catalysed by acetyl-CoA synthetase: RK21_05877, RK21_00665, RK21_03212.
  Acetaldehyde <=> Acetate. Acetaldehyde + NAD+ + H2O <=> Acetate + NADH + H+ (R00710, EC 1.2.1.3). Catalysed by aldehyde dehydrogenase (NAD+): RK21_01450.
  Acetaldehyde <=> Acetate. Acetaldehyde + NADP+ + H2O <=> Acetate + NADPH + H+ (R00711, EC 1.2.1.-). Catalysed by aldehyde dehydrogenase: RK21_04465, RK21_02606.
  Ethanol <=> Acetaldehyde. Ethanol + NADP+ <=> Acetaldehyde + NADPH + H+ (R00746, EC 1.1.1.2). Catalysed by alcohol dehydrogenase (NADP+): RK21_01344.
  Ethanol <=> Acetaldehyde. Ethanol + NAD+ <=> Acetaldehyde + NADH + H+ (R00754, EC 1.1.1.1). Catalysed by S-(hydroxymethyl)glutathione dehydrogenase / alcohol dehydrogenase: RK21_03787; alcohol dehydrogenase, propanol-preferring: RK21_01311.
  D-Glucose 1-phosphate <=> alpha-D-Glucose 6-phosphate (R00959, EC 5.4.2.2). Catalysed by phosphoglucomutase: RK21_01570; phosphomannomutase / phosphoglucomutase: RK21_04922.
  Ethanol <=> Acetaldehyde. Ethanol + 2 Ferricytochrome c <=> 2 Ferrocytochrome c + Acetaldehyde + 2 H+ (R05198, EC 1.1.2.8). Catalysed by alcohol dehydrogenase (cytochrome c): RK21_02613, RK21_02607, RK21_00206.
  Ethanol => Acetaldehyde. Ethanol + Ubiquinone <=> Acetaldehyde + Ubiquinol (R09479, EC 1.1.5.5). Catalysed by alcohol dehydrogenase (quinone), cytochrome c subunit: RK21_01529, RK21_01803.

[Modules complete in this genome]
  Glycolysis, core module involving three-carbon compounds (M00002)
  Gluconeogenesis, oxaloacetate => fructose-6P (M00003)
  Pyruvate oxidation, pyruvate => acetyl-CoA (M00307)
